One subsystem of Gut microbiome atlas model msp_1858, a genome-scale metabolic model of unclassified Clostridiales 2 (metagenomic species pangenome msp_1858): 10 reactions.
The model file names no subsystems; reactions are grouped by the subsystem or pathway that their identifiers have in BiGG, VMH, KEGG or MetaCyc, so a group may be only a fragment of its pathway.

- H2O + N-acetyl-LL-2,6-diaminopimelate => Acetate + LL-2,6-Diaminopimelate in the cytosol. N6-Acetyl-LL-2,6-diaminoheptanedioate amidohydrolase (EC 3.5.1.47), no gene assigned.
- LL-2,6-Diaminopimelate <=> meso-2,6-Diaminopimelate in the cytosol. LL-2,6-Diaminoheptanedioate 2-epimerase (EC 5.1.1.7), no gene assigned.
- ATP + meso-2,6-Diaminopimelate + UDP-N-acetylmuramoyl-L-alanyl-D-glutamate => ADP + Phosphate + H+ + UDP-N-acetylmuramoyl-L-alanyl-D-gamma-glutamyl-meso-2-6-diaminopimelate in the cytosol. UDP-N-acetylmuramoyl-L-alanyl-D-glutamate:meso-2,6- (EC 6.3.2.13), no gene assigned.
- ATP + Ala-Ala + UDP-N-acetylmuramoyl-L-alanyl-D-gamma-glutamyl-meso-2-6-diaminopimelate => ADP + Phosphate + H+ + UDP-N-acetylmuramoyl-L-alanyl-D-glutamyl-6-carboxy-L-lysyl-D-alanyl- D-alanine in the cytosol. UDP-N-acetylmuramoyl-L-alanyl-D-glutamyl-meso-2,6- (EC 6.3.2.10, 6.3.2.15), no gene assigned.
- Homocitrate <=> H2O + cis-Homoaconitate in the cytosol. 2-Hydroxybutane-1,2,4-tricarboxylate hydro-lyase (EC 4.2.1.36, 4.2.1.79), no gene assigned.
- Homoisocitrate <=> H2O + cis-Homoaconitate in the cytosol. Homoisocitrate hydro-lyase (EC 4.2.1.36), no gene assigned.
- NAD + tetrahydrodipicolinate <=> NADH + H+ + Dihydrodipicolinate in the cytosol. 2,3,4,5-Tetrahydrodipicolinate:NAD+ oxidoreductase (EC 1.3.1.26), no gene assigned.
- NADP + tetrahydrodipicolinate <=> NADPH + H+ + Dihydrodipicolinate in the cytosol. 2,3,4,5-Tetrahydrodipicolinate:NADP+ oxidoreductase (EC 1.3.1.26), no gene assigned.
- H2O + Acetyl-CoA + tetrahydrodipicolinate <=> CoA + L-2-Acetamido-6-oxopimelate in the cytosol. Acetyl-CoA:L-2,3,4,5-tetrahydrodipicolinate N2-acetyltransferase (EC 2.3.1.89), no gene assigned.
- 2-Oxoglutarate + N-acetyl-LL-2,6-diaminopimelate <=> L-Glutamate + L-2-Acetamido-6-oxopimelate in the cytosol. Acetyl-L,L-diaminopimelate aminotransferase (EC 2.6.1.-), no gene assigned.

Subsystem: Lysine biosynthesis